Pathway: Mismatch repair - Takifugu flavidus (sansaifugu)
KEGG pathway tfs03430
Organism: Takifugu flavidus (sansaifugu) (Eukaryotes > Animals > Fishes > other Teleostei)
Genes are placed on KEGG's reference pathway by orthology. The organism may not use every step.
Class: Genetic Information Processing > Replication and repair

DNA mismatch repair (MMR) is a highly conserved biological pathway that plays a key role in maintaining genomic stability. MMR corrects DNA mismatches generated during DNA replication, thereby preventing mutations from becoming permanent in dividing cells. MMR also suppresses homologous recombination and was recently shown to play a role in DNA damage signaling. Defects in MMR are associated with genome-wide instability, predisposition to certain types of cancer including HNPCC, resistance to certain chemotherapeutic agents, and abnormalities in meiosis and sterility in mammalian systems. The Escherichia coli MMR pathway has been extensively studied and is well characterized. In E. coli, the mismatch-activated MutS-MutL-ATP complex licenses MutH to incise the nearest unmethylated GATC sequence. UvrD and an exonuclease generate a gap. This gap is filled by pol III and DNA ligase. The GATC sites are then methylated by Dam. Several human MMR proteins have been identified based on their homology to E. coli MMR proteins. These include human homologs of MutS and MutL. Although E. coli MutS and MutL proteins are homodimers, human MutS and MutL homologs are heterodimers. The role of hemimethylated dGATC sites as a signal for strand discrimination is not conserved from E. coli to human. Human MMR is presumed to be nick-directed in vivo, and is thought to discriminate daughter and template strands using a strand-specific nick.

Genes:
pold1 (130514418): DNA polymerase delta catalytic subunit [K02327; EC 2.7.7.7]
pold2 (130525512): DNA polymerase delta subunit 2 isoform X1 [K02328]
ssbp1 (130519220): single-stranded DNA-binding protein, mitochondrial [K03111]
pold3 (130538979): DNA polymerase delta subunit 3 isoform X1 [K03504]
pold4 (130527824): DNA polymerase delta subunit 4 [K03505]
pcna (130526244): proliferating cell nuclear antigen [K04802]
rpa1 (130534777): replication protein A 70 kDa DNA-binding subunit [K07466]
130537547: LOW QUALITY PROTEIN: replication protein A 70 kDa DNA-binding subunit-like [K07466]
mlh1 (130533934): DNA mismatch repair protein Mlh1 isoform X1 [K08734]
msh2 (130540259): DNA mismatch repair protein Msh2 isoform X1 [K08735]
msh3 (130525413): DNA mismatch repair protein Msh3 isoform X1 [K08736]
msh6 (130533598): DNA mismatch repair protein Msh6 isoform X1 [K08737]
mlh3 (130540361): DNA mismatch repair protein Mlh3 isoform X1 [K08739]
130518229: replication protein A 32 kDa subunit-A-like isoform X1 [K10739]
rpa2 (130532485): replication protein A 32 kDa subunit [K10739]
rpa3 (130518472): replication protein A 14 kDa subunit [K10740]
exo1 (130533876): LOW QUALITY PROTEIN: exonuclease 1 [K10746; EC 3.1.-.-]
lig1 (130538822): DNA ligase 1 isoform X1 [K10747; EC 6.5.1.1, 6.5.1.6, 6.5.1.7]
rfc1 (130526972): replication factor C subunit 1 isoform X1 [K10754]
rfc4 (130528257): replication factor C subunit 4 isoform X1 [K10755]
rfc2 (130530307): replication factor C subunit 2 [K10755]
rfc5 (130526392): replication factor C subunit 5 [K10756]
rfc3 (130537953): replication factor C subunit 3 isoform X1 [K10756]
pms2 (130537891): mismatch repair endonuclease PMS2 [K10858]
